Methionine Metabolism in Salisediminibacterium haloalkalitolerans 10nlg
Subsystem of EMBL GEMs Salisediminibacterium haloalkalitolerans 10nlg, a genome-scale metabolic model of Salisediminibacterium haloalkalitolerans 10nlg. It holds 18 reactions and 10 genes.
The model file names no subsystems; reactions are grouped by the subsystem or pathway that their identifiers have in BiGG, VMH, KEGG or MetaCyc, so a group may be only a fragment of its pathway.

- Acetyl-CoA + L-Homoserine <-> CoA + O Acetyl L homoserine in the cytosol. Homoserine O trans acetylase (EC 2.3.1.31), encoded by WP_093073245.1 or WP_093074467.1.
- Hydrogen sulfide + O Acetyl L homoserine -> Acetate + H+ + L-Homocysteine in the cytosol. O acetylhomoserine  thiol  lyase (EC 2.5.1.49), encoded by WP_093073245.1.
- S-Adenosyl-L-methionine + L-Homocysteine -> S-Adenosyl-L-homocysteine + H+ + L-Methionine in the cytosol. Homocysteine S-methyltransferase (EC 2.1.1.10), encoded by WP_093073010.1.
- S-Adenosyl-L-homocysteine + H2O -> Adenine + S-Ribosyl-L-homocysteine in the cytosol. S-adenosylhomocysteine nucleosidase (EC 3.2.2.9), encoded by WP_093072458.1 or WP_093073583.1.
- S-Ribosyl-L-homocysteine -> 4,5-dihydroxy-2,3-pentanedione + L-Homocysteine in the cytosol. S-ribosylhomocysteine cleavage enzyme (EC 4.4.1.21), encoded by WP_093074849.1.
- 4,5-dihydroxy-2,3-pentanedione -> (2R,4S)-2-methyl-2,4-dihydroxydihydrofuran-3-one in the cytosol. 4,5-dihydroxy-2,3-pentanedione cyclization (spontaneous), spontaneous (no gene).
- H2O + (2R,4S)-2-methyl-2,4-dihydroxydihydrofuran-3-one -> (2R,4S)-2-methyl-2,3,3,4-tetrahydroxytetrahydrofuran in the cytosol. (2R,4S)-2-methyl-2,3,3,4-tetrahydroxytetrahydrofuran synthesis (spontaneous), spontaneous (no gene).
- 5-Methyltetrahydrofolate + L-Homocysteine -> H+ + L-Methionine + 5,6,7,8-Tetrahydrofolate in the cytosol. Methionine synthase (EC 2.1.1.13), encoded by WP_093073010.1.
- ATP + H2O + L-Methionine -> S-Adenosyl-L-methionine + Phosphate + Diphosphate in the cytosol. Methionine adenosyltransferase (EC 2.5.1.6), encoded by WP_093073273.1.
- S-Adenosyl-L-methionine + Cytosine <-> S-Adenosyl-L-homocysteine + H+ + 5-Methylcytosine in the cytosol. Cytosine 5 methyltransferase (EC 2.1.1.37), no gene assigned.
- H2O + L-Methionine -> 2-Oxobutanoate + Ammonium + Methanethiol in the cytosol. Methionine g lyase (EC 4.4.1.11), encoded by WP_093072704.1.
- L-Homoserine + Succinyl-CoA -> CoA + O-Succinyl-L-homoserine in the cytosol. Homoserine O-succinyltransferase (EC 2.3.1.46), encoded by WP_093074467.1.
- L-Cysteine + O-Succinyl-L-homoserine -> L-Cystathionine + H+ + Succinate in the cytosol. O-succinylhomoserine lyase (L-cysteine) (EC 2.5.1.48), encoded by WP_093073245.1.
- L-Cystathionine + H2O -> 2-Oxobutanoate + L-Cysteine + Ammonium in the cytosol. Cystathionine g lyase (EC 4.4.1.1), encoded by WP_093072704.1.
- L-Cystathionine + H2O -> L-Homocysteine + Ammonium + Pyruvate in the cytosol. Cystathionine b-lyase (EC 4.4.1.8), encoded by WP_093072448.1 or WP_093072704.1.
- Hydrogen sulfide + O-Succinyl-L-homoserine -> L-Homocysteine + Succinate in the cytosol. O succinylhomoserine lyase  H2S (EC 2.5.1.-, 2.5.1.48), encoded by WP_093072461.1.
- Hydrogen sulfide + O-Succinyl-L-homoserine -> H+ + L-Homocysteine + Succinate in the cytosol. O-succinylhomoserine lyase (H2S) (EC 2.5.1.48), encoded by WP_093073245.1.
- H2O + O-Succinyl-L-homoserine -> 2-Oxobutanoate + H+ + Ammonium + Succinate in the cytosol. O succinylhomoserine lyase  elimination   reversible (EC 4.2.99.9), encoded by WP_093072461.1.